Phosphatidylinositol signaling system - Thunnus thynnus (Atlantic bluefin tuna)
KEGG pathway tty04070
Organism: Thunnus thynnus (Atlantic bluefin tuna) (Eukaryotes > Animals > Fishes > other Teleostei)
Genes are placed on KEGG's reference pathway by orthology. The organism may not use every step.
Class: Environmental Information Processing > Signal transduction

Reactions:
- myo-Inositol + CDP-diacylglycerol => 1-Phosphatidyl-D-myo-inositol. CDP-diacylglycerol + myo-Inositol <=> CMP + 1-Phosphatidyl-D-myo-inositol (R01802, EC 2.7.8.11). Catalysed by CDP-diacylglycerol--inositol 3-phosphatidyltransferase: cdipt (137201270).
- 1-Phosphatidyl-D-myo-inositol => 1,2-Diacyl-sn-glycerol + Inositol 1-phosphate. 1-Phosphatidyl-D-myo-inositol + H2O <=> Inositol 1-phosphate + 1,2-Diacyl-sn-glycerol (R03332, EC 3.1.4.11). Catalysed by phosphatidylinositol phospholipase C, gamma-1: plcg1 (137184613), 137187388; phosphatidylinositol phospholipase C, delta: plcd3a (137168685), 137172116, plcd1a (137173085), plcd4a (137177463), plcd4b (137192377), plcd1b (137193740); phosphatidylinositol phospholipase C, beta: 137168845, plcb1l (137168977), plcb3 (137175237), 137197342, plcb2 (137200009); phosphatidylinositol phospholipase C, gamma-2: plcg2 (137182659); phosphatidylinositol phospholipase C, epsilon: plce1 (137172608); phosphatidylinositol phospholipase C, zeta: 137183237.
- 1,2-Diacyl-sn-glycerol => Phosphatidate. ATP + 1,2-Diacyl-sn-glycerol <=> ADP + Phosphatidate (R02240, EC 2.7.1.107). Catalysed by diacylglycerol kinase (ATP): si:dkey-172j4.3 (137174004), dgki (137176312), 137177362, dgke (137179524), dgkab (137181741), dgkzb (137183734), dgkaa (137184928), 137186611, 137188634, dgkb (137190902), dgkh (137193004), dgkg (137193050).
- 1-Phosphatidyl-D-myo-inositol => 1-Phosphatidyl-1D-myo-inositol 4-phosphate. ATP + 1-Phosphatidyl-D-myo-inositol <=> ADP + 1-Phosphatidyl-1D-myo-inositol 4-phosphate (R03361, EC 2.7.1.67). Catalysed by phosphatidylinositol 4-kinase A: pi4kaa (137170254), 137199998; phosphatidylinositol 4-kinase type 2: pi4k2a (137177083), pi4k2b (137179464); phosphatidylinositol 4-kinase B: pi4kb (137190702), 137198883.
- 1-Phosphatidyl-1D-myo-inositol 4-phosphate => 1-Phosphatidyl-D-myo-inositol 4,5-bisphosphate. ATP + 1-Phosphatidyl-1D-myo-inositol 4-phosphate <=> ADP + 1-Phosphatidyl-D-myo-inositol 4,5-bisphosphate (R03469, EC 2.7.1.68). Catalysed by 1-phosphatidylinositol-4-phosphate 5-kinase: pip5k1ba (137170936), pip5k1ca (137188025), 137191426, 137194039, pip5k1bb (137195784), 137198775.
- 1-Phosphatidyl-D-myo-inositol 4,5-bisphosphate => D-myo-Inositol 1,4,5-trisphosphate + 1,2-Diacyl-sn-glycerol. 1-Phosphatidyl-D-myo-inositol 4,5-bisphosphate + H2O <=> D-myo-Inositol 1,4,5-trisphosphate + 1,2-Diacyl-sn-glycerol (R03435, EC 3.1.4.11). Catalysed by phosphatidylinositol phospholipase C, gamma-1: plcg1, 137187388; phosphatidylinositol phospholipase C, delta: plcd3a, 137172116, plcd1a, plcd4a, plcd4b, plcd1b; phosphatidylinositol phospholipase C, beta: 137168845, plcb1l, plcb3, 137197342, plcb2; phosphatidylinositol phospholipase C, gamma-2: plcg2; phosphatidylinositol phospholipase C, epsilon: plce1; phosphatidylinositol phospholipase C, zeta: 137183237.
- 1D-myo-Inositol 1,4-bisphosphate => myo-Inositol 4-phosphate. 1D-myo-Inositol 1,3,4-trisphosphate + H2O <=> D-myo-Inositol 3,4-bisphosphate + Orthophosphate (R03427, EC 3.1.3.57). Catalysed by inositol polyphosphate 1-phosphatase: inpp1 (137181746).
- D-myo-Inositol 1,4,5-trisphosphate => 1D-myo-Inositol 1,3,4,5-tetrakisphosphate. ATP + D-myo-Inositol 1,4,5-trisphosphate <=> ADP + 1D-myo-Inositol 1,3,4,5-tetrakisphosphate (R03433, EC 2.7.1.127). Catalysed by 1D-myo-inositol-triphosphate 3-kinase: itpkb (137168834), itpkcb (137186152), itpkca (137195399), itpka (137199459).
- 1D-myo-Inositol 1,3,4-trisphosphate => D-myo-Inositol 3,4-bisphosphate. 1D-myo-Inositol 1,4-bisphosphate + H2O <=> myo-Inositol 4-phosphate + Orthophosphate (R03393, EC 3.1.3.57). Catalysed by inositol polyphosphate 1-phosphatase: inpp1.
- 1D-myo-Inositol 1,3,4-trisphosphate => 1D-myo-Inositol 1,3,4,6-tetrakisphosphate. ATP + 1D-myo-Inositol 1,3,4-trisphosphate <=> ADP + 1D-myo-Inositol 1,3,4,6-tetrakisphosphate (R03429, EC 2.7.1.159). Catalysed by inositol-1,3,4-trisphosphate 5/6-kinase / inositol-tetrakisphosphate 1-kinase: 137185742, itpk1b (137199189).
- 1D-myo-Inositol 1,3,4,6-tetrakisphosphate => 1D-myo-Inositol 1,3,4,5,6-pentakisphosphate. ATP + 1D-myo-Inositol 1,3,4,6-tetrakisphosphate <=> ADP + 1D-myo-Inositol 1,3,4,5,6-pentakisphosphate (R03478, EC 2.7.1.140). Catalysed by inositol-polyphosphate multikinase: ipmkb (137171735).
- 1D-myo-Inositol 1,3,4,5,6-pentakisphosphate => Phytic acid. Phytic acid + ADP <=> 1D-myo-Inositol 1,3,4,5,6-pentakisphosphate + ATP (R05202, EC 2.7.1.158). Catalysed by inositol-pentakisphosphate 2-kinase: ippk (137181078).
- Phytic acid => 1-Diphosinositol pentakisphosphate. ATP + Phytic acid <=> ADP + 1-Diphosinositol pentakisphosphate (R05799, EC 2.7.4.24). Catalysed by inositol-hexakisphosphate/diphosphoinositol-pentakisphosphate 1-kinase: 137183413, ppip5k1a (137195540).
- 1-Diphosinositol pentakisphosphate => 1D-myo-Inositol 1,5-bis(diphosphate) 2,3,4,6-tetrakisphosphate. ATP + 1-Diphosinositol pentakisphosphate <=> ADP + 1D-myo-Inositol 1,5-bis(diphosphate) 2,3,4,6-tetrakisphosphate (R10548, EC 2.7.4.21). Catalysed by inositol-hexakisphosphate 5-kinase: ip6k1 (137181043), ip6k2b (137181609), 137181953.
- Phytic acid => 5-PP-InsP5. ATP + Phytic acid <=> ADP + 5-PP-InsP5 (R09087, EC 2.7.4.21). Catalysed by inositol-hexakisphosphate 5-kinase: ip6k1, ip6k2b, 137181953.
- 5-PP-InsP5 => 1D-myo-Inositol 1,5-bis(diphosphate) 2,3,4,6-tetrakisphosphate. ATP + 5-PP-InsP5 <=> ADP + 1D-myo-Inositol 1,5-bis(diphosphate) 2,3,4,6-tetrakisphosphate (R08964, EC 2.7.4.24). Catalysed by inositol-hexakisphosphate/diphosphoinositol-pentakisphosphate 1-kinase: 137183413, ppip5k1a.
- 1D-myo-Inositol 1,3,4-trisphosphate => D-myo-Inositol 1,3-bisphosphate. 1D-myo-Inositol 1,3,4-trisphosphate + H2O <=> D-myo-Inositol 1,3-bisphosphate + Orthophosphate (R10950, EC 3.1.3.66). Catalysed by inositol polyphosphate-4-phosphatase: 137176781, inpp4b (137179883), inpp4aa (137192880).
- D-myo-Inositol 1,3-bisphosphate => Inositol 1-phosphate. D-myo-Inositol 1,3-bisphosphate + H2O <=> Inositol 1-phosphate + Orthophosphate (R03330, EC 3.1.3.64). Catalysed by myotubularin: mtm1 (137175090).
- 1D-myo-Inositol 1,3,4,5-tetrakisphosphate => 1D-myo-Inositol 1,3,4,5,6-pentakisphosphate. ATP + 1D-myo-Inositol 1,3,4,5-tetrakisphosphate <=> ADP + 1D-myo-Inositol 1,3,4,5,6-pentakisphosphate (R10953, EC 2.7.1.151). Catalysed by inositol-polyphosphate multikinase: ipmkb.
- D-myo-Inositol 1,4,5-trisphosphate => 1D-myo-Inositol 1,4,5,6-tetrakisphosphate. ATP + D-myo-Inositol 1,4,5-trisphosphate <=> ADP + 1D-myo-Inositol 1,4,5,6-tetrakisphosphate (R05800, EC 2.7.1.151). Catalysed by inositol-polyphosphate multikinase: ipmkb.
- 1D-myo-Inositol 1,4,5,6-tetrakisphosphate => 1D-myo-Inositol 1,3,4,5,6-pentakisphosphate. ATP + 1D-myo-Inositol 1,4,5,6-tetrakisphosphate <=> ADP + 1D-myo-Inositol 1,3,4,5,6-pentakisphosphate (R05801, EC 2.7.1.151). Catalysed by inositol-polyphosphate multikinase: ipmkb.
- 1-Phosphatidyl-D-myo-inositol 4,5-bisphosphate => 1-Phosphatidyl-1D-myo-inositol 4-phosphate. 1-Phosphatidyl-D-myo-inositol 4,5-bisphosphate + H2O <=> 1-Phosphatidyl-1D-myo-inositol 4-phosphate + Orthophosphate (R04404, EC 3.1.3.36). Catalysed by inositol polyphosphate 5-phosphatase INPP5B/F: ocrl (137189666), inpp5b (137191108); inositol polyphosphate 5-phosphatase INPP5E: inpp5e (137201239); synaptojanin: synj1 (137195664).
- 1-Phosphatidyl-1D-myo-inositol 4-phosphate => 1-Phosphatidyl-1D-myo-inositol 3,4-bisphosphate. ATP + 1-Phosphatidyl-1D-myo-inositol 4-phosphate <=> ADP + 1-Phosphatidyl-1D-myo-inositol 3,4-bisphosphate (R05795, EC 2.7.1.154). Catalysed by phosphatidylinositol-4-phosphate 3-kinase: pik3c2b (137180833), pik3c2g (137183236), pik3c2a (137183439); phosphoinositide-3-kinase regulatory subunit alpha/beta/delta: 137170326, pik3r1 (137171222), pik3r3b (137187319), 137187591, 137193860, pik3r2 (137193995).
- 1-Phosphatidyl-1D-myo-inositol 3,4-bisphosphate => 1-Phosphatidyl-1D-myo-inositol 3-phosphate. D-myo-Inositol 3,4-bisphosphate + H2O <=> 1D-myo-Inositol 3-phosphate + Orthophosphate (R04372, EC 3.1.3.66). Catalysed by inositol polyphosphate-4-phosphatase: 137176781, inpp4b, inpp4aa.
- 1-Phosphatidyl-1D-myo-inositol 3-phosphate => 1-Phosphatidyl-D-myo-inositol. 1-Phosphatidyl-1D-myo-inositol 3-phosphate + H2O <=> 1-Phosphatidyl-D-myo-inositol + Orthophosphate (R03363, EC 3.1.3.64, 3.1.3.67). Catalysed by myotubularin: mtm1; phosphatidylinositol-3,4,5-trisphosphate 3-phosphatase and dual-specificity protein phosphatase PTEN: ptenb (137172679), 137197129.
- 1-Phosphatidyl-D-myo-inositol => 1-Phosphatidyl-1D-myo-inositol 3-phosphate. ATP + 1-Phosphatidyl-D-myo-inositol <=> ADP + 1-Phosphatidyl-1D-myo-inositol 3-phosphate (R03362, EC 2.7.1.137, 2.7.1.154). Catalysed by phosphatidylinositol 3-kinase: pik3c3 (137174963); phosphatidylinositol-4-phosphate 3-kinase: pik3c2b, pik3c2g, pik3c2a; phosphoinositide-3-kinase regulatory subunit alpha/beta/delta: 137170326, pik3r1, pik3r3b, 137187591, 137193860, pik3r2.
- 1-Phosphatidyl-1D-myo-inositol 3-phosphate => 1-Phosphatidyl-1D-myo-inositol 3,5-bisphosphate. ATP + 1-Phosphatidyl-1D-myo-inositol 3-phosphate <=> ADP + 1-Phosphatidyl-1D-myo-inositol 3,5-bisphosphate (R05802, EC 2.7.1.150). Catalysed by 1-phosphatidylinositol-3-phosphate 5-kinase: pikfyve (137193026).
- 1-Phosphatidyl-1D-myo-inositol 3,5-bisphosphate => 1-Phosphatidyl-1D-myo-inositol 5-phosphate. 1-Phosphatidyl-1D-myo-inositol 3,5-bisphosphate + H2O <=> 1-Phosphatidyl-1D-myo-inositol 5-phosphate + Orthophosphate (R10928, EC 3.1.3.95). Catalysed by myotubularin: mtm1; myotubularin-related protein 1/2: mtmr1a (137174617), mtmr2 (137195429); myotubularin-related protein 3/4: mtmr3 (137191828), mtmr4 (137195275); myotubularin-related protein 6/7/8: mtmr6 (137173209), mtmr7b (137179612), mtmr7a (137189054); myotubularin-related protein 14: mtmr14 (137182140).
- 1-Phosphatidyl-1D-myo-inositol 5-phosphate => 1-Phosphatidyl-D-myo-inositol 4,5-bisphosphate. ATP + 1-Phosphatidyl-1D-myo-inositol 5-phosphate <=> ADP + 1-Phosphatidyl-D-myo-inositol 4,5-bisphosphate (R05803, EC 2.7.1.149). Catalysed by 1-phosphatidylinositol-5-phosphate 4-kinase: pip4k2aa (137173000), 137179554, 137181710, pip4k2ca (137185060).
- 1-Phosphatidyl-D-myo-inositol 4,5-bisphosphate => Phosphatidylinositol-3,4,5-trisphosphate. ATP + 1-Phosphatidyl-D-myo-inositol 4,5-bisphosphate <=> ADP + Phosphatidylinositol-3,4,5-trisphosphate (R04545, EC 2.7.1.153). Catalysed by phosphatidylinositol-4,5-bisphosphate 3-kinase catalytic subunit alpha/beta/delta: zgc:158659 (137174339), pik3cd (137184360), pik3cb (137185722), pik3ca (137187438), 137193893; phosphoinositide-3-kinase regulatory subunit alpha/beta/delta: 137170326, pik3r1, pik3r3b, 137187591, 137193860, pik3r2.
- Phosphatidylinositol-3,4,5-trisphosphate => 1-Phosphatidyl-D-myo-inositol 4,5-bisphosphate. Phosphatidylinositol-3,4,5-trisphosphate + H2O <=> 1-Phosphatidyl-D-myo-inositol 4,5-bisphosphate + Orthophosphate (R04513, EC 3.1.3.67). Catalysed by phosphatidylinositol-3,4,5-trisphosphate 3-phosphatase and dual-specificity protein phosphatase PTEN: ptenb, 137197129.
- 1-Phosphatidyl-D-myo-inositol 4,5-bisphosphate => 1-Phosphatidyl-1D-myo-inositol 5-phosphate. 1-Phosphatidyl-D-myo-inositol 4,5-bisphosphate + H2O <=> 1-Phosphatidyl-1D-myo-inositol 5-phosphate + Orthophosphate (R08981, EC 3.1.3.78). Catalysed by phosphatidylinositol-4,5-bisphosphate 4-phosphatase: 137174392, pip4p1a (137194568), pip4p2 (137198981).
- Phosphatidylinositol-3,4,5-trisphosphate => 1-Phosphatidyl-1D-myo-inositol 3,4-bisphosphate. Phosphatidylinositol-3,4,5-trisphosphate + H2O <=> 1-Phosphatidyl-1D-myo-inositol 3,4-bisphosphate + Orthophosphate (R09827, EC 3.1.3.36, 3.1.3.86). Catalysed by inositol polyphosphate 5-phosphatase INPP5B/F: ocrl, inpp5b; phosphatidylinositol-3,4,5-trisphosphate 5-phosphatase 1: inpp5d (137188245); phosphatidylinositol-3,4,5-trisphosphate 5-phosphatase 2: inppl1a (137185959), inppl1b (137189614); inositol polyphosphate 5-phosphatase INPP5E: inpp5e; synaptojanin: synj1.
- 1-Phosphatidyl-1D-myo-inositol 3,4-bisphosphate => 1-Phosphatidyl-1D-myo-inositol 4-phosphate. 1-Phosphatidyl-1D-myo-inositol 3,4-bisphosphate + H2O <=> 1-Phosphatidyl-1D-myo-inositol 4-phosphate + Orthophosphate (R06875, EC 3.1.3.64). Catalysed by myotubularin: mtm1.
- 1-Phosphatidyl-1D-myo-inositol 4-phosphate => 1,2-Diacyl-sn-glycerol + 1D-myo-Inositol 1,4-bisphosphate. 1-Phosphatidyl-1D-myo-inositol 4-phosphate + H2O <=> 1D-myo-Inositol 1,4-bisphosphate + 1,2-Diacyl-sn-glycerol (R10952, EC 3.1.4.11). Catalysed by phosphatidylinositol phospholipase C, gamma-1: plcg1, 137187388; phosphatidylinositol phospholipase C, delta: plcd3a, 137172116, plcd1a, plcd4a, plcd4b, plcd1b; phosphatidylinositol phospholipase C, beta: 137168845, plcb1l, plcb3, 137197342, plcb2; phosphatidylinositol phospholipase C, gamma-2: plcg2; phosphatidylinositol phospholipase C, epsilon: plce1; phosphatidylinositol phospholipase C, zeta: 137183237.
- 1-Phosphatidyl-1D-myo-inositol 4-phosphate => 1-Phosphatidyl-D-myo-inositol. 1-Phosphatidyl-1D-myo-inositol 4-phosphate + H2O <=> 1-Phosphatidyl-D-myo-inositol + Orthophosphate (R11680, EC 3.1.3.-). Catalysed by phosphatidylinositol 4-phosphatase: 137192013, sacm1la (137198084); phosphatidylinositol 4-phosphatase: inpp5f (137196735).
- 1-Phosphatidyl-D-myo-inositol => 1-Phosphatidyl-1D-myo-inositol 5-phosphate. ATP + 1-Phosphatidyl-D-myo-inositol <=> ADP + 1-Phosphatidyl-1D-myo-inositol 5-phosphate (R10951, EC 2.7.1.150). Catalysed by 1-phosphatidylinositol-3-phosphate 5-kinase: pikfyve.

Other genes on the map:
- 137168821: calmodulin-1 [K02183]
- calml4a (137178115): (RefSeq) calmodulin-like protein 4a [K02183]
- 137181390: calglandulin-like isoform X1 [K02183]
- calml4b (137183560): (RefSeq) calmodulin-like protein 4 [K02183]
- calm3a (137186119): (RefSeq) calmodulin 3a (phosphorylase kinase, delta) [K02183]
- calm2a (137196668): (RefSeq) calmodulin 2a (phosphorylase kinase, delta) [K02183]
- 137199282: calmodulin-1-like [K02183]
- prkcaa (137175677): (RefSeq) protein kinase C, alpha, a isoform X1 [K02677; EC 2.7.11.13]
- prkcab (137201400): (RefSeq) protein kinase C alpha type [K02677; EC 2.7.11.13]
- 137181687: inositol 1,4,5-triphosphate receptor type 1 [K04958]
- itpr1b (137182029): inositol 1,4,5-triphosphate receptor type 1 [K04958]
- itpr2 (137182855): inositol 1,4,5-triphosphate receptor type 2 [K04959]
- bpnt2 (137193651): Golgi-resident PAP phosphatase [K15759; EC 3.1.3.7]
- 137179987: classical protein kinase C beta type [K19662; EC 2.7.11.13]
- prkcbb (137200981): classical protein kinase C beta type [K19662; EC 2.7.11.13]
- prkcg (137191306): classical protein kinase C gamma type [K19663; EC 2.7.11.13]
